L-homocysteine biosynthesis in Bacteroides pyogenes

Class: Amino-acid biosynthesis. Proteins placed by automatic annotation (unreviewed entries).

Sub-pathway: L-homocysteine from S-adenosyl-L-homocysteine
Step 1 of 1: adenosylhomocysteinase (EC 3.13.2.1). Genes: ahcY (FNJ60_03895, A0A5D3FUF7)
  S-adenosyl-L-homocysteine + H2O = L-homocysteine + adenosine [RHEA:21708]
